Organism: Chlamydomonas reinhardtii
Source: MapMan bin assignment (PLAZA 5.0)

Regulatory protein (1):
- CHLRE_02g073250v5 (uncharacterized protein)

MapMan bin: RNA biosynthesis > RNA polymerase II-dependent transcription > upstream transcription pausing
Identifier: 15.3.7
Parent bin: RNA biosynthesis > RNA polymerase II-dependent transcription
Child terms with annotated genes: RNA biosynthesis > RNA polymerase II-dependent transcription > upstream transcription pausing > regulatory protein (BDR) (1)
